IMP biosynthesis via de novo pathway in Vibrio alginolyticus NBRC 15630 = ATCC 17749

Class: Purine metabolism. Proteins placed by automatic annotation (unreviewed entries).

Sub-pathway: IMP from 5-formamido-1-(5-phospho-D-ribosyl)imidazole-4-carboxamide
Step 1 of 1: IMP cyclohydrolase (EC 3.5.4.10); phosphoribosylaminoimidazolecarboxamide formyltransferase (EC 2.1.2.3). Genes: purH (N646_1984, A0A2I3CC25)
  IMP + H2O = 5-formamido-1-(5-phospho-D-ribosyl)imidazole-4-carboxamide [RHEA:18445]
  (6R)-10-formyltetrahydrofolate + 5-amino-1-(5-phospho-beta-D-ribosyl)imidazole-4-carboxamide = 5-formamido-1-(5-phospho-D-ribosyl)imidazole-4-carboxamide + (6S)-5,6,7,8-tetrahydrofolate [RHEA:22192]

Sub-pathway: N(1)-(5-phospho-D-ribosyl)glycinamide from 5-phospho-alpha-D-ribose 1-diphosphate
Step 1 of 2: amidophosphoribosyltransferase (EC 2.4.2.14). Genes: purF (N646_1288, A0A2I3C7X3)
  5-phospho-beta-D-ribosylamine + L-glutamate + diphosphate = 5-phospho-alpha-D-ribose 1-diphosphate + L-glutamine + H2O [RHEA:14905]
Step 2 of 2: phosphoribosylamine--glycine ligase (EC 6.3.4.13). Genes: purD (N646_1985, A0A2I3CBW6)
  5-phospho-beta-D-ribosylamine + glycine + ATP = N(1)-(5-phospho-beta-D-ribosyl)glycinamide + ADP + phosphate + H(+) [RHEA:17453]

Sub-pathway: N(2)-formyl-N(1)-(5-phospho-D-ribosyl)glycinamide from N(1)-(5-phospho-D-ribosyl)glycinamide (10-formyl THF route)
Step 1 of 1: phosphoribosylglycinamide formyltransferase 1 (EC 2.1.2.2). Genes: purN (N646_1391, A0A2I3C8F8)
  N(1)-(5-phospho-beta-D-ribosyl)glycinamide + (6R)-10-formyltetrahydrofolate = N(2)-formyl-N(1)-(5-phospho-beta-D-ribosyl)glycinamide + (6S)-5,6,7,8-tetrahydrofolate + H(+) [RHEA:15053]

Sub-pathway: N(2)-formyl-N(1)-(5-phospho-D-ribosyl)glycinamide from N(1)-(5-phospho-D-ribosyl)glycinamide (formate route)
Step 1 of 1: phosphoribosylglycinamide formyltransferase 2 (EC 6.3.1.21). Genes: purT (N646_0334, A0A2I3BZE2)
  N(1)-(5-phospho-beta-D-ribosyl)glycinamide + formate + ATP = N(2)-formyl-N(1)-(5-phospho-beta-D-ribosyl)glycinamide + ADP + phosphate + H(+) [RHEA:24829]

Sub-pathway: 5-amino-1-(5-phospho-D-ribosyl)imidazole from N(2)-formyl-N(1)-(5-phospho-D-ribosyl)glycinamide
Step 1 of 2: phosphoribosylformylglycinamidine synthase (EC 6.3.5.3). Genes: purL (N646_2817, A0A2I3CFE3)
  N(2)-formyl-N(1)-(5-phospho-beta-D-ribosyl)glycinamide + L-glutamine + ATP + H2O = 2-formamido-N(1)-(5-O-phospho-beta-D-ribosyl)acetamidine + L-glutamate + ADP + phosphate + H(+) [RHEA:17129]
Step 2 of 2: phosphoribosylformylglycinamidine cyclo-ligase (EC 6.3.3.1). Genes: purM (N646_1390, A0A2I3C8H6)
  2-formamido-N(1)-(5-O-phospho-beta-D-ribosyl)acetamidine + ATP = 5-amino-1-(5-phospho-beta-D-ribosyl)imidazole + ADP + phosphate + H(+) [RHEA:23032]

Sub-pathway: 5-amino-1-(5-phospho-D-ribosyl)imidazole-4-carboxylate from 5-amino-1-(5-phospho-D-ribosyl)imidazole (N5-CAIR route)
Step 1 of 2: 5-(carboxyamino)imidazole ribonucleotide synthase (EC 6.3.4.18). Genes: purK (N646_2135, A0A2I3CCK6)
  5-amino-1-(5-phospho-beta-D-ribosyl)imidazole + hydrogencarbonate + ATP = 5-carboxyamino-1-(5-phospho-D-ribosyl)imidazole + ADP + phosphate + 2 H(+) [RHEA:19317]
Step 2 of 2: 5-(carboxyamino)imidazole ribonucleotide mutase (EC 5.4.99.18). Genes: purE (N646_2134, A0A2I3CCI8)
  5-carboxyamino-1-(5-phospho-D-ribosyl)imidazole + H(+) = 5-amino-1-(5-phospho-D-ribosyl)imidazole-4-carboxylate [RHEA:13193]

Sub-pathway: 5-amino-1-(5-phospho-D-ribosyl)imidazole-4-carboxamide from 5-amino-1-(5-phospho-D-ribosyl)imidazole-4-carboxylate
Step 1 of 2: phosphoribosylaminoimidazolesuccinocarboxamide synthase (EC 6.3.2.6). Genes: purC (N646_0300, A0A2I3BZ80)
  5-amino-1-(5-phospho-D-ribosyl)imidazole-4-carboxylate + L-aspartate + ATP = (2S)-2-[5-amino-1-(5-phospho-beta-D-ribosyl)imidazole-4-carboxamido]succinate + ADP + phosphate + 2 H(+) [RHEA:22628]
Step 2 of 2: adenylosuccinate lyase (EC 4.3.2.2). Genes: N646_0178 (A0A2I3BYW3)
  (2S)-2-[5-amino-1-(5-phospho-beta-D-ribosyl)imidazole-4-carboxamido]succinate = 5-amino-1-(5-phospho-beta-D-ribosyl)imidazole-4-carboxamide + fumarate [RHEA:23920]
  N(6)-(1,2-dicarboxyethyl)-AMP = fumarate + AMP [RHEA:16853]

Sub-pathway: formate from 10-formyl-5,6,7,8-tetrahydrofolate
Step 1 of 1: formyltetrahydrofolate deformylase (EC 3.5.1.10). Genes: purU (N646_3016, A0A2I3CI03)
  (6R)-10-formyltetrahydrofolate + H2O = (6S)-5,6,7,8-tetrahydrofolate + formate + H(+) [RHEA:19833]
